Pyridoxal 5'-phosphate salvage in Caballeronia concitans

Class: Cofactor metabolism. Proteins placed by automatic annotation (unreviewed entries).

Sub-pathway: pyridoxal 5'-phosphate from pyridoxal
Step 1 of 1: pyridoxal kinase (EC 2.7.1.35). Genes: pdxY (AWB72_02193, A0A658QVZ5)
  pyridoxal + ATP = pyridoxal 5'-phosphate + ADP + H(+) [RHEA:10224]

Sub-pathway: pyridoxal 5'-phosphate from pyridoxine 5'-phosphate
Step 1 of 1: pyridoxal 5'-phosphate synthase (EC 1.4.3.5). Genes: pdxH (AWB72_03941, A0A658R0Z1)
  pyridoxine 5'-phosphate + O2 = pyridoxal 5'-phosphate + H2O2 [RHEA:15149]
  pyridoxamine 5'-phosphate + O2 + H2O = pyridoxal 5'-phosphate + H2O2 + NH4(+) [RHEA:15817]
